One subsystem of EMBL GEMs Aureimonas phyllosphaerae L9 753 KACC 16231 DSM 25026, a genome-scale metabolic model of Aureimonas phyllosphaerae L9 753 KACC 16231 DSM 25026: 3 reactions and 3 genes.
The model file names no subsystems; reactions are grouped by the subsystem or pathway that their identifiers have in BiGG, VMH, KEGG or MetaCyc, so a group may be only a fragment of its pathway.

- ATP + Bicarbonate + Pyruvate → ADP + H+ + Oxaloacetate + Phosphate in the cytosol. Pyruvate carboxylase (EC 6.4.1.1), encoded by WP_090966847.1.
- NAD+ + Dihydrolipoamide → H+ + NADH + Lipoamide in the cytosol. Pyruvate dehydrogenase (dihydrolipoamide dehydrogenase) reversible (EC 1.8.1.4), encoded by WP_090965182.1.
- 2-Oxoglutarate + H+ + Lipoamide ⇌ CO2 + S Succinyldihydrolipoamide in the cytosol. Oxoglutarate dehydrogenase (lipoamide) (EC 1.2.4.2), encoded by WP_090965170.1.

Subsystem: TCA cycle